# Starch and sucrose metabolism - Tumebacillus algifaecis
KEGG pathway tab00500
Organism: Tumebacillus algifaecis (Prokaryotes > Bacteria > Bacilli > Tumebacillus)
The steps and any description are KEGG's general ones. This genome's genes are matched to them by orthology.
Class: Metabolism > Carbohydrate metabolism

[Reactions]
* Amylose <=> Starch (R02110, EC 2.4.1.18). Catalysed by 1,4-alpha-glucan branching enzyme: CIG75_05710.
* D-Glucose 1-phosphate => UDP-glucose. UTP + D-Glucose 1-phosphate <=> Diphosphate + UDP-glucose (R00289, EC 2.7.7.9). Catalysed by UTP--glucose-1-phosphate uridylyltransferase: galU (CIG75_02615).
* D-Glucose 1-phosphate <=> D-Glucose 6-phosphate (R08639, EC 5.4.2.2). Catalysed by phosphoglucomutase: CIG75_02625.
* D-Glucose => D-Glucose 6-phosphate. ATP + D-Glucose <=> ADP + D-Glucose 6-phosphate (R00299, EC 2.7.1.2). Catalysed by glucokinase: CIG75_04695.
* D-Glucose 6-phosphate <=> D-Fructose 6-phosphate (R00771, EC 5.3.1.9). Catalysed by glucose-6-phosphate isomerase: CIG75_02620, CIG75_18460; glucose/mannose-6-phosphate isomerase: CIG75_16050.
* D-Fructose => D-Fructose 6-phosphate. ATP + D-Fructose <=> ADP + D-Fructose 6-phosphate (R00760, EC 2.7.1.4). Catalysed by fructokinase: CIG75_17730.
